# Fructose and mannose metabolism - Bordetella pertussis 137
KEGG pathway bpeu00051
Organism: Bordetella pertussis 137 (Prokaryotes > Bacteria > Betaproteobacteria > Bordetella)
The steps and any description are KEGG's general ones. This genome's genes are matched to them by orthology.
Class: Metabolism > Carbohydrate metabolism

Reactions
- D-Mannose 6-phosphate <=> D-Mannose 1-phosphate (R01818, EC 5.4.2.8). Catalysed by phosphomannomutase / phosphoglucomutase: pgm (Q425_15260), pgm (Q425_31190).
- D-Fructose 1,6-bisphosphate => D-Fructose 6-phosphate. D-Fructose 1,6-bisphosphate + H2O <=> D-Fructose 6-phosphate + Orthophosphate (R00762, EC 3.1.3.11). Catalysed by fructose-1,6-bisphosphatase I: fbp (Q425_8030).
- D-Fructose 1,6-bisphosphate <=> D-Glyceraldehyde 3-phosphate. D-Fructose 1,6-bisphosphate <=> Glycerone phosphate + D-Glyceraldehyde 3-phosphate (R01068, EC 4.1.2.13). Catalysed by fructose-bisphosphate aldolase, class II: fba (Q425_13860).
- D-Glyceraldehyde 3-phosphate <=> Glycerone phosphate (R01015, EC 5.3.1.1). Catalysed by triosephosphate isomerase (TIM): tpiA (Q425_7370).
- D-Fructose 1-phosphate <=> Glycerone phosphate + D-Glyceraldehyde (R02568, EC 4.1.2.13). Catalysed by fructose-bisphosphate aldolase, class II: fba.
- D-Mannose => D-Mannose 6-phosphate. Protein N(pi)-phospho-L-histidine + D-Mannose <=> Protein histidine + D-Mannose 6-phosphate (R02630, EC 2.7.1.191). Catalysed by mannose PTS system EIIA component: Q425_13670.
- L-Fuculose 1-phosphate => (S)-Lactaldehyde + Glycerone phosphate. L-Fuculose 1-phosphate <=> Glycerone phosphate + (S)-Lactaldehyde (R02262, EC 4.1.2.17). Catalysed by L-fuculose-phosphate aldolase: Q425_11710.
